Pentose phosphate pathway in Macrococcus caseolyticus JCSC5402

Genome GCF_000010585.1 (Bacilli); 6 of 8 orthologous groups present.

- Pgl, 6-phosphogluconolactonase (COG0363; EC 3.1.1.31): MCCL_RS08785 (WP_012657480.1, 203 aa)
- Gnd, 6-phosphogluconate dehydrogenase (COG0362; EC 1.1.1.44): MCCL_RS06445 (WP_012657062.1, 467 aa)
- Rpe, Ribulose-5-phosphate 3-epimerase (COG0036; EC 5.1.3.1): MCCL_RS04365 (WP_012656713.1, 216 aa)
- RpiB, Ribose 5-phosphate isomerase B (COG0698; EC 5.3.1.6): MCCL_RS09945 (WP_015912267.1, 148 aa)
- TktA, Transketolase (COG0021; EC 2.2.1.1): MCCL_RS05605 (WP_012656904.1, 661 aa)
- TalB, Transaldolase (COG0176; EC 2.2.1.2): MCCL_RS08265 (WP_012657399.1, 236 aa)
Not found in this genome: Zwf (COG0364), RpiA (COG0120)
